Pathway: Exopolysaccharide biosynthesis - Acetoanaerobium sticklandii
KEGG pathway cst00543
Organism: Acetoanaerobium sticklandii (Prokaryotes > Bacteria > Clostridia > Acetoanaerobium)
Derived from the reference map by orthology, which does not show that the pathway is active here.
Class: Metabolism > Glycan biosynthesis and metabolism

Extracellular polysaccharides or exopolysaccharides (EPS) are diverse macromolecules synthesized by microorganisms and secreted into the surrounding environment. Major parts of biofilms for bacterial communities are formed by exopolysaccharides, such as colonic acid, alginate, Psl polysaccharide, poly-N-acetyl-glucosamine and vibrio polysaccharide. Other examples of EPSs include amylovoran and stewartan in plant-pathogenic bacteria, as well as industrially used xanthan.

Genes
* tagO (CLOST_2126): TagO [K02851; EC 2.7.8.33, 2.7.8.35]
* CLOST_2242: Serine acetyltransferase (SAT) [K00640; EC 2.3.1.30]
